Glycerophospholipid metabolism in Staphylococcus warneri L37603 (part 2 of 2)
Subsystem of AGORA2 Staphylococcus warneri L37603, a genome-scale metabolic model of Staphylococcus warneri L37603, version 2.01. It holds 172 reactions and 61 genes.

- Glycerol 3-phosphate + H+ + fa6coa,Iso-C16:0 CoA Isohexadecanoyl-CoA → 1-isohexadecanoyl-sn-glycerol 3-phosphate (14-methyl-pentadecanoyl, iso-C16) + CoA in the cytosol. isohexadecanoyl-glycerol-3-phosphate O-acyltransferase (EC 2.3.1.15), encoded by STAWA0001_RS06055 and STAWA0001_RS02435. MetaNetX MNXR28667.
- 1-isohexadecanoyl-sn-glycerol 3-phosphate (14-methyl-pentadecanoyl, iso-C16) + fa6coa,Iso-C16:0 CoA Isohexadecanoyl-CoA → CoA + H+ + 1,2-diisohexadecanoyl-sn-glycerol 3-phosphate (14-methyl-pentadecanoyl, iso-C16) in the cytosol. isohexadecanoyl-1-acylglycerol-3-phosphate O-acyltransferase (EC 2.3.1.51), encoded by WP_002452185.1 or STAWA0001_RS10625. MetaNetX MNXR28676.
- CTP + H+ + 1,2-diisohexadecanoyl-sn-glycerol 3-phosphate (14-methyl-pentadecanoyl, iso-C16) → CDP-1,2-diisohexadecanoylglycerol (14-methyl-pentadecanoyl, iso-C16) + Diphosphate in the cytosol. isohexadecanoyl-phosphatidate cytidylyltransferase (EC 2.7.7.41), encoded by STAWA0001_RS02280 or WP_002450551.1. MetaNetX MNXR80506.
- CDP-1,2-diisohexadecanoylglycerol (14-methyl-pentadecanoyl, iso-C16) + Glycerol 3-phosphate → CMP + H+ + Phosphatidylglycerophosphate (14-methylpentadecanoyl, iso-C16) in the cytosol. isohexadecanoyl-CDPdiacylglycerolsn-glycerol-3-phosphate 3-phosphatidyltransferase (EC 2.7.8.5), encoded by WP_002450528.1 or STAWA0001_RS02170. MetaNetX MNXR28721.
- Glycerol 3-phosphate + fa11coa, Iso-C17:0 CoA Isoheptadecanoyl-CoA → 1-isoheptadecanoyl-sn-glycerol 3-phosphate (15-methyl-hexadecanoyl, iso-C17) + CoA in the cytosol. isoheptadecanoyl-glycerol-3-phosphate O-acyltransferase (EC 2.3.1.15), encoded by STAWA0001_RS02435 and STAWA0001_RS06055. MetaNetX MNXR28662.
- 1-isoheptadecanoyl-sn-glycerol 3-phosphate (15-methyl-hexadecanoyl, iso-C17) + fa11coa, Iso-C17:0 CoA Isoheptadecanoyl-CoA → CoA + 1,2-diisoheptadecanoyl-sn-glycerol 3-phosphate (15-methyl-hexadecanoyl, iso-C17) in the cytosol. isoheptadecanoyl-1-acylglycerol-3-phosphate O-acyltransferase (EC 2.3.1.51), encoded by WP_002452185.1 or STAWA0001_RS10625. MetaNetX MNXR28672.
- CTP + H+ + 1,2-diisoheptadecanoyl-sn-glycerol 3-phosphate (15-methyl-hexadecanoyl, iso-C17) → CDP-1,2-diisoheptadecanoylglycerol (15-methyl-hexadecanoyl, iso-C17) + Diphosphate in the cytosol. isoheptadecanoyl-phosphatidate cytidylyltransferase (EC 2.7.7.41), encoded by WP_002450551.1 or STAWA0001_RS02280. MetaNetX MNXR80501.
- CDP-1,2-diisoheptadecanoylglycerol (15-methyl-hexadecanoyl, iso-C17) + Glycerol 3-phosphate → CMP + H+ + Phosphatidylglycerophosphate (15-methyl-hexadecanoyl, iso-C17) in the cytosol. isoheptadecanoyl-CDPdiacylglycerolsn-glycerol-3-phosphate 3-phosphatidyltransferase (EC 2.7.8.5), encoded by WP_002450528.1 or STAWA0001_RS02170. MetaNetX MNXR28716.
- H2O + Phosphatidylglycerophosphate (15-methyl-hexadecanoyl, iso-C17) → Phosphatidylglycerol (15-methyl-hexadecanoyl, iso-C17) + phosphate in the cytosol. isoheptadecanoyl-Phosphatidylglycerophosphate phosphohydrolase (EC 3.1.3.27), no gene assigned. MetaNetX MNXR28722.
- CDP-1,2-diisoheptadecanoylglycerol (15-methyl-hexadecanoyl, iso-C17) + L-serine → CMP + H+ + Phosphatidylserine (15-methyl-hexadecanoyl, iso-C17) in the cytosol. isoheptadecanoyl-CDPdiacylglycerol-serine O-phosphatidyltransferase (EC 2.7.8.8), no gene assigned. MetaNetX MNXR28683.
- H+ + Phosphatidylserine (15-methyl-hexadecanoyl, iso-C17) → CO2 + Phosphatidylethanolamine (15-methyl-hexadecanoyl, iso-C17) in the cytosol. isoheptadecanoyl-phosphatidylserine decarboxylase (EC 4.1.1.65), no gene assigned. MetaNetX MNXR28689.
- H2O + 1,2-diisoheptadecanoyl-sn-glycerol 3-phosphate (15-methyl-hexadecanoyl, iso-C17) → 1,2-Diisoheptadecanoyl-sn-glycerol + phosphate in the cytosol. isoheptadecanoyl-phosphatidic acid phosphatase (EC 3.1.3.4), no gene assigned. MetaNetX MNXR28695.
- 1,2-Diisoheptadecanoyl-sn-glycerol + ATP → ADP + H+ + 1,2-diisoheptadecanoyl-sn-glycerol 3-phosphate (15-methyl-hexadecanoyl, iso-C17) in the cytosol. isoheptadecanoyl-Diacylglycerol kinase (EC 2.7.1.107), encoded by STAWA0001_RS08940 or WP_002452276.1 or WP_002451864.1. MetaNetX MNXR28710.
- CTP + Glycerol 3-phosphate + H+ → CDPglycerol + Diphosphate in the cytosol. glycerol-3-phosphate cytidylyltransferase (EC 2.7.7.39), encoded by STAWA0001_RS04675 or WP_002451030.1. MetaNetX MNXR99874.
- Glycerol 3-phosphate + NAD+ ⇌ Dihydroxyacetone phosphate + H+ + NADH in the cytosol. Glycerol-3-Phosphate Dehydrogenase (NAD) (EC 1.1.1.94), encoded by STAWA0001_RS05180 or STAWA0001_RS05180. MetaNetX MNXR2438.
- Dihydroxyacetone phosphate + H2O → glycerone + phosphate in the cytosol. Alkaline Phosphatase (EC 3.1.3.1), encoded by STAWA0001_RS09900 or WP_002450435.1 or WP_002452058.1 or STAWA0001_RS06485 or WP_002451403.1. MetaNetX MNXR662.
- Glycerol 3-phosphate + NADP+ → Dihydroxyacetone phosphate + H+ + NADPH in the cytosol. glycerol-3-phosphate dehydrogenase (NADP) (EC 1.1.1.94), encoded by STAWA0001_RS05180 or STAWA0001_RS05180. Rhea 11099; KEGG R00844; MetaNetX MNXR99877.
- Glycerol 3-phosphate + Ubiquinone-8 → Dihydroxyacetone phosphate + Ubiquinol-8 in the cytosol. glycerol-3-phosphate dehydrogenase (ubiquinone-8) (EC 1.1.99.5), encoded by WP_002451133.1 or WP_002451262.1. MetaNetX MNXR69074.
- Glycerol 3-phosphate + Menaquinone 8 → Dihydroxyacetone phosphate + Menaquinol 8 in the cytosol. glycerol-3-phosphate dehydrogenase (menaquinone-8) (EC 1.1.99.5), encoded by STAWA0001_RS05795. MetaNetX MNXR26706.
- 2-Demethylmenaquinone 8 + Glycerol 3-phosphate → 2-Demethylmenaquinol 8 + Dihydroxyacetone phosphate in the cytosol. glycerol-3-phosphate dehydrogenase (demethylmenaquinone-8) (EC 1.1.99.5), encoded by STAWA0001_RS05795. MetaNetX MNXR69075.
- FAD + Glycerol 3-phosphate → Dihydroxyacetone phosphate + FADH2 in the cytosol. glycerol 3 phosphate dehydrogenase FAD irreversible, encoded by STAWA0001_RS05795 or (WP_002451133.1 or WP_002451262.1).
- Glycerophosphodiester + H2O ⇌ Glycerol 3-phosphate + H+ + alcohol in the cytosol. Glycerophosphodiester glycerophosphohydrolase, encoded by WP_002452194.1.
- CDP-1,2-dioctadecanoylglycerol + L-serine → CMP + H+ + phosphatidylserine (dioctadecanoyl, n-C18:0) in the cytosol. Phosphatidylserine syntase (n-C18:0) (EC 2.7.8.8), no gene assigned. MetaNetX MNXR69817.
- H+ + phosphatidylserine (dioctadecanoyl, n-C18:0) → CO2 + phosphatidylethanolamine (dioctadecanoyl, n-C18:0) in the cytosol. Phosphatidylserine decarboxylase (n-C18:0) (EC 4.1.1.65), no gene assigned. MetaNetX MNXR69806.
- 1,2-Dianteisopentadecanoyl-sn-glycerol + UDPglucose ⇌ H+ + Monoglucosyl-1,2 dianteisopentadecanoylglycerol + UDP in the cytosol. anteisopentadecanoyl-UDP-glucosyltransferase (monoglucosyl), encoded by STAWA0001_RS03310. MetaNetX MNXR80532.
- Monoglucosyl-1,2 dianteisopentadecanoylglycerol + UDPglucose ⇌ Diglucosyl-1,2 dianteisopentadecanoylglycerol + H+ + UDP in the cytosol. anteisopentadecanoyl-UDP-glucosyltransferase (diglucosyl), encoded by STAWA0001_RS03310. MetaNetX MNXR80523.
- N-Acyl-L-amino acid + H2O ⇌ R total + H+ + L-2-Amino acid in the cytosol. N-Acyl-L-amino-acid amidohydrolase, encoded by WP_002450209.1 or WP_002452048.1 or WP_002452076.1.
- D-Galactosyldiacylglycerol + 2 H2O ⇌ Galactosylglycerol + 2 R total + 2 H+ in the cytosol. 1,2-Diacyl-3-beta-D-galactosyl-sn-glycerol acylhydrolase, encoded by STAWA0001_RS00530 or STAWA0001_RS11570.
- Acetyl-CoA + H2O + 2,3,4,5-Tetrahydrodipicolinate ⇌ N Acetyl L 2 amino 6 oxopimelate + CoA in the cytosol. apolipoprotein N acyl transferase (EC 2.3.1.-), encoded by 596319.3.640.peg. MetaNetX MNXR7835.
- CTP + D-Fructose 6-phosphate ⇌ CDP + D-Fructose 1,6-bisphosphate + H+ in the cytosol. CTP:D-fructose-6-phosphate 1-phosphotransferase, encoded by STAWA0001_RS09580 or WP_002451991.1 or STAWA0001_RS09585.
- 1,2-Diacyl-sn-glycerol (didodecanoyl, n-C12:0) + ATP → ADP + H+ + 1,2-didodecanoyl-sn-glycerol 3-phosphate in the cytosol. diacylglycerol kinase (n-C12:0) (EC 2.7.1.107), encoded by STAWA0001_RS08940 or WP_002452276.1 or WP_002451864.1. MetaNetX MNXR94179.
- 1,2-Diacyl-sn-glycerol (ditetradecanoyl, n-C14:0) + ATP → ADP + H+ + 1,2-ditetradecanoyl-sn-glycerol 3-phosphate in the cytosol. diacylglycerol kinase (n-C14:0) (EC 2.7.1.107), encoded by STAWA0001_RS08940 or WP_002452276.1 or WP_002451864.1. MetaNetX MNXR94180.
- 1,2-Diacyl-sn-glycerol (ditetradec-7-enoyl, n-C14:1) + ATP → ADP + H+ + 1,2-ditetradec-7-enoyl-sn-glycerol 3-phosphate in the cytosol. diacylglycerol kinase (n-C14:1) (EC 2.7.1.107), encoded by WP_002451864.1 or WP_002452276.1 or STAWA0001_RS08940. MetaNetX MNXR94181.
- 1,2-Diacyl-sn-glycerol (dihexadecanoyl, n-C16:0) + ATP → ADP + H+ + 1,2-dihexadecanoyl-sn-glycerol 3-phosphate in the cytosol. diacylglycerol kinase (n-C16:0) (EC 2.7.1.107), encoded by WP_002451864.1 or WP_002452276.1 or STAWA0001_RS08940. MetaNetX MNXR82117.
- 1,2-Diacyl-sn-glycerol (dihexadec-9-enoyl, n-C16:1) + ATP → ADP + H+ + 1,2-dihexadec-9-enoyl-sn-glycerol 3-phosphate in the cytosol. diacylglycerol kinase (n-C16:1) (EC 2.7.1.107), encoded by WP_002451864.1 or WP_002452276.1 or STAWA0001_RS08940. MetaNetX MNXR94182.
- 1,2-Diacyl-sn-glycerol (dioctadec-11-enoyl, n-C18:1) + ATP → ADP + H+ + 1,2-dioctadec-11-enoyl-sn-glycerol 3-phosphate in the cytosol. diacylglycerol kinase (n-C18:1) (EC 2.7.1.107), encoded by WP_002452276.1 or STAWA0001_RS08940 or WP_002451864.1. MetaNetX MNXR94184.
- (2-Aminoethyl)phosphonate + CTP + H+ → CMP-2-aminoethylphosphonate + Diphosphate in the cytosol. Ethanolamine-Phosphate Cytidylyltransferase (EC 2.7.7.14), encoded by STAWA0001_RS08820.
- Glycerol 1,2-cyclic phosphate + H2O ⇌ DL-Glyceryl 1-phosphate in the cytosol. Glycerol 1,2-cyclic phosphate 2-glycerophosphohydrolase, encoded by WP_002452194.1.
- sn-Glycero-3-phosphocholine + H2O → Choline + Glycerol 3-phosphate + H+ in the cytosol. Glycerophosphodiester Phosphodiesterase (Glycerophosphocholine) (EC 3.1.4.2, 3.1.4.46), encoded by (WP_002450801.1 or WP_002450802.1 or STAWA0001_RS02845 or WP_002450662.1 or STAWA0001_RS10670) or (STAWA0001_RS03540 or STAWA0001_RS03535) or WP_002452194.1. Rhea 16064; KEGG R01030; MetaNetX MNXR100410.
- Choline + NADP+ ⇌ betaine aldehyde + H+ + NADPH in the cytosol. Choline dehydrogenase (NADP), encoded by WP_002450485.1 or WP_002450126.1.
- ATP + Choline → ADP + choline phosphate(1-) + H+ in the cytosol. Choline Kinase (EC 2.7.1.32), encoded by WP_002451078.1 or STAWA0001_RS04905. Rhea 12840; KEGG R01021; MetaNetX MNXR96702.
- 1,2-Dianteisopentadecanoyl-sn-glycerol + ATP → ADP + H+ + 1,2-dianteisopentadecanoyl-sn-glycerol 3-phosphate (12-methyl-tetradecanoyl, anteiso-C15) in the cytosol. anteisopentadecanoyl-Diacylglycerol kinase (EC 2.7.1.107), encoded by WP_002451864.1 or STAWA0001_RS08940 or WP_002452276.1. MetaNetX MNXR28714.
- 1,2-Diisohexadecanoyl-sn-glycerol + ATP → ADP + H+ + 1,2-diisohexadecanoyl-sn-glycerol 3-phosphate (14-methyl-pentadecanoyl, iso-C16) in the cytosol. isohexadecanoyl-Diacylglycerol kinase (EC 2.7.1.107), encoded by WP_002452276.1 or STAWA0001_RS08940 or WP_002451864.1. MetaNetX MNXR28715.
- 1,2-Diisopentadecanoyl-sn-glycerol + ATP → ADP + H+ + 1,2-diisopentadecanoyl-sn-glycerol 3-phosphate (13-methyl-tetradecanoyl, iso-C15) in the cytosol. isopentadecanoyl-Diacylglycerol kinase (EC 2.7.1.107), encoded by STAWA0001_RS08940 or WP_002452276.1 or WP_002451864.1. MetaNetX MNXR28713.
- 1,2-Diisotetradecanoyl-sn-glycerol + ATP → ADP + H+ + 1,2-diisotetradecanoyl-sn-glycerol 3-phosphate (12-methyl-tridecanoyl, iso-C14) in the cytosol. isotetradecanoyl-Diacylglycerol kinase (EC 2.7.1.107), encoded by WP_002452276.1 or STAWA0001_RS08940 or WP_002451864.1. MetaNetX MNXR28712.
- 2-Acyl-Sn-Glycero-3-Phosphocholine ⇌ lysophosphatidylcholine in the cytosol. Lysolecithin 2,3-acylmutase, encoded by STAWA0001_RS08060 or STAWA0001_RS01580 or WP_002451705.1.
- 1-Acyl-sn-glycero-3-phosphoethanolamine (n-C12:0) + H2O → laurate + sn-Glycero-3-phosphoethanolamine + H+ in the cytosol. Lysophospholipase L1 (2-acylglycerophosphoethanolamine, n-C12:0) (EC 3.1.1.5), encoded by WP_002452147.1 or WP_002451263.1 or STAWA0001_RS05800 or STAWA0001_RS10435. MetaNetX MNXR94194.
- sn-Glycero-3-phosphoethanolamine + H2O → Ethanolamine + Glycerol 3-phosphate + H+ in the cytosol. Glycerophosphodiester phosphodiesterase (Glycerophosphoethanolamine) (EC 3.1.4.46), encoded by (STAWA0001_RS02845 or STAWA0001_RS10670 or WP_002450662.1 or WP_002450802.1 or WP_002450801.1) or (STAWA0001_RS03535 or STAWA0001_RS03540) or WP_002452194.1. MetaNetX MNXR2803.
- 1-Acyl-sn-glycero-3-phosphoethanolamine (n-C14:0) + H2O → sn-Glycero-3-phosphoethanolamine + H+ + tetradecanoate (n-C14:0) in the cytosol. Lysophospholipase L1 (2-acylglycerophosphoethanolamine, n-C14:0) (EC 3.1.1.5), encoded by WP_002452147.1 or STAWA0001_RS10435 or WP_002451263.1 or STAWA0001_RS05800. MetaNetX MNXR3277.
- 1-Acyl-sn-glycero-3-phosphoethanolamine (n-C14:1) + H2O → sn-Glycero-3-phosphoethanolamine + H+ + tetradecenoate (n-C14:1) in the cytosol. Lysophospholipase L1 (2-acylglycerophosphoethanolamine, n-C14:1) (EC 3.1.1.5), encoded by STAWA0001_RS10435 or WP_002451263.1 or STAWA0001_RS05800 or WP_002452147.1. MetaNetX MNXR94195.
- 1-Acyl-sn-glycero-3-phosphoethanolamine (n-C16:0) + H2O → sn-Glycero-3-phosphoethanolamine + H+ + Hexadecanoate (n-C16:0) in the cytosol. Lysophospholipase L1 (2-acylglycerophosphoethanolamine, n-C16:0) (EC 3.1.1.5), encoded by WP_002452147.1 or STAWA0001_RS05800 or WP_002451263.1 or STAWA0001_RS10435. MetaNetX MNXR3279.
- 1-Acyl-sn-glycero-3-phosphoethanolamine (n-C16:1) + H2O → sn-Glycero-3-phosphoethanolamine + H+ + Hexadecenoate (n-C16:1) in the cytosol. Lysophospholipase L1 (2-acylglycerophosphoethanolamine, n-C16:1) (EC 3.1.1.5), encoded by WP_002452147.1 or WP_002451263.1 or STAWA0001_RS05800 or STAWA0001_RS10435. MetaNetX MNXR94196.
- 1-Acyl-sn-glycero-3-phosphoethanolamine (n-C18:0) + H2O → sn-Glycero-3-phosphoethanolamine + H+ + octadecanoate (n-C18:0) in the cytosol. Lysophospholipase L1 (2-acylglycerophosphoethanolamine, n-C18:0) (EC 3.1.1.5), encoded by STAWA0001_RS10435 or STAWA0001_RS05800 or WP_002451263.1 or WP_002452147.1. MetaNetX MNXR80382.
- 1-Acyl-sn-glycero-3-phosphoethanolamine (n-C18:1) + H2O → sn-Glycero-3-phosphoethanolamine + H+ + octadecenoate (n-C18:1) in the cytosol. Lysophospholipase L1 (2-acylglycerophosphoethanolamine, n-C18:1) (EC 3.1.1.5), encoded by WP_002452147.1 or STAWA0001_RS10435 or STAWA0001_RS05800 or WP_002451263.1. MetaNetX MNXR80383.
- 1-Acyl-sn-glycero-3-phosphoglycerol (n-C12:0) + H2O → laurate + Glycerophosphoglycerol + H+ in the cytosol. Lysophospholipase L1 (2-acylglycerophosphoglycerol, n-C12:0) (EC 3.1.1.5), encoded by WP_002451263.1 or STAWA0001_RS05800 or STAWA0001_RS10435 or WP_002452147.1. MetaNetX MNXR94197.
- Glycerophosphoglycerol + H2O → Glycerol 3-phosphate + Glycerol + H+ in the cytosol. Glycerophosphodiester phosphodiesterase (Glycerophosphoglycerol) (EC 3.1.4.46), encoded by (WP_002450802.1 or WP_002450801.1 or STAWA0001_RS10670 or WP_002450662.1 or STAWA0001_RS02845) or (STAWA0001_RS03540 or STAWA0001_RS03535). MetaNetX MNXR69183.
- 1-Acyl-sn-glycero-3-phosphoglycerol (n-C14:0) + H2O → Glycerophosphoglycerol + H+ + tetradecanoate (n-C14:0) in the cytosol. Lysophospholipase L1 (2-acylglycerophosphoglycerol, n-C14:0) (EC 3.1.1.5), encoded by WP_002452147.1 or WP_002451263.1 or STAWA0001_RS05800 or STAWA0001_RS10435. MetaNetX MNXR94198.
- 1-Acyl-sn-glycero-3-phosphoglycerol (n-C14:1) + H2O → Glycerophosphoglycerol + H+ + tetradecenoate (n-C14:1) in the cytosol. Lysophospholipase L1 (2-acylglycerophosphoglycerol, n-C14:1) (EC 3.1.1.5), encoded by WP_002451263.1 or STAWA0001_RS05800 or STAWA0001_RS10435 or WP_002452147.1. MetaNetX MNXR94199.
- 1-Acyl-sn-glycero-3-phosphoglycerol (n-C16:0) + H2O → Glycerophosphoglycerol + H+ + Hexadecanoate (n-C16:0) in the cytosol. Lysophospholipase L1 (2-acylglycerophosphoglycerol, n-C16:0) (EC 3.1.1.5), encoded by WP_002452147.1 or WP_002451263.1 or STAWA0001_RS05800 or STAWA0001_RS10435. MetaNetX MNXR94200.
- 1-Acyl-sn-glycero-3-phosphoglycerol (n-C16:1) + H2O → Glycerophosphoglycerol + H+ + Hexadecenoate (n-C16:1) in the cytosol. Lysophospholipase L1 (2-acylglycerophosphoglycerol, n-C16:1) (EC 3.1.1.5), encoded by WP_002452147.1 or STAWA0001_RS10435 or STAWA0001_RS05800 or WP_002451263.1. MetaNetX MNXR94201.
- 1-Acyl-sn-glycero-3-phosphoglycerol (n-C18:0) + H2O → Glycerophosphoglycerol + H+ + octadecanoate (n-C18:0) in the cytosol. Lysophospholipase L1 (2-acylglycerophosphoglycerol, n-C18:0) (EC 3.1.1.5), encoded by STAWA0001_RS05800 or WP_002451263.1 or STAWA0001_RS10435 or WP_002452147.1. MetaNetX MNXR94202.
- 1-Acyl-sn-glycero-3-phosphoglycerol (n-C18:1) + H2O → Glycerophosphoglycerol + H+ + octadecenoate (n-C18:1) in the cytosol. Lysophospholipase L1 (2-acylglycerophosphoglycerol, n-C18:1) (EC 3.1.1.5), encoded by WP_002452147.1 or STAWA0001_RS05800 or WP_002451263.1 or STAWA0001_RS10435. MetaNetX MNXR69346.
- 2-dodecanoyl-sn-glycerol 3-phosphate + H2O → laurate + Glycerol 3-phosphate + 2 H+ in the cytosol. Lysophospholipase L2 (2-acylglycerophosphotidate, n-C12:0) (EC 3.1.1.5), encoded by WP_002452147.1 or STAWA0001_RS05800 or WP_002451263.1 or STAWA0001_RS10435. MetaNetX MNXR69347.
- 2-tetradecanoyl-sn-glycerol 3-phosphate + H2O → Glycerol 3-phosphate + 2 H+ + tetradecanoate (n-C14:0) in the cytosol. Lysophospholipase L2 (2-acylglycerophosphotidate, n-C14:0) (EC 3.1.1.5), encoded by STAWA0001_RS05800 or WP_002451263.1 or STAWA0001_RS10435 or WP_002452147.1. MetaNetX MNXR69348.
- 2-tetradec-7-enoyl-sn-glycerol 3-phosphate + H2O → Glycerol 3-phosphate + 2 H+ + tetradecenoate (n-C14:1) in the cytosol. Lysophospholipase L2 (2-acylglycerophosphotidate, n-C14:1) (EC 3.1.1.5), encoded by WP_002452147.1 or WP_002451263.1 or STAWA0001_RS05800 or STAWA0001_RS10435. MetaNetX MNXR69349.
- 2-hexadecanoyl-sn-glycerol 3-phosphate + H2O → Glycerol 3-phosphate + 2 H+ + Hexadecanoate (n-C16:0) in the cytosol. Lysophospholipase L2 (2-acylglycerophosphotidate, n-C16:0) (EC 3.1.1.5), encoded by WP_002452147.1 or STAWA0001_RS10435 or WP_002451263.1 or STAWA0001_RS05800. MetaNetX MNXR83224.
- 2-hexadec-9-enoyl-sn-glycerol 3-phosphate + H2O → Glycerol 3-phosphate + 2 H+ + Hexadecenoate (n-C16:1) in the cytosol. Lysophospholipase L2 (2-acylglycerophosphotidate, n-C16:1) (EC 3.1.1.5), encoded by STAWA0001_RS10435 or WP_002451263.1 or STAWA0001_RS05800 or WP_002452147.1. MetaNetX MNXR80385.
- 2-octadecanoyl-sn-glycerol 3-phosphate + H2O → Glycerol 3-phosphate + 2 H+ + octadecanoate (n-C18:0) in the cytosol. Lysophospholipase L2 (2-acylglycerophosphotidate, n-C18:0) (EC 3.1.1.5), encoded by WP_002452147.1 or STAWA0001_RS10435 or WP_002451263.1 or STAWA0001_RS05800. MetaNetX MNXR83225.
- 2-octadec-11-enoyl-sn-glycerol 3-phosphate + H2O → Glycerol 3-phosphate + 2 H+ + octadecenoate (n-C18:1) in the cytosol. Lysophospholipase L2 (2-acylglycerophosphotidate, n-C18:1) (EC 3.1.1.5), encoded by WP_002451263.1 or STAWA0001_RS05800 or STAWA0001_RS10435 or WP_002452147.1. MetaNetX MNXR69352.
- 2-Acyl-sn-glycero-3-phosphoethanolamine (n-C12:0) + H2O → laurate + sn-Glycero-3-phosphoethanolamine + H+ in the cytosol. Lysophospholipase L2 (2-acylglycerophosphoethanolamine, n-C12:0) (EC 3.1.1.5), encoded by WP_002451263.1 or STAWA0001_RS05800 or STAWA0001_RS10435 or WP_002452147.1. MetaNetX MNXR94217.
- 2-Acyl-sn-glycero-3-phosphoethanolamine (n-C14:0) + H2O → sn-Glycero-3-phosphoethanolamine + H+ + tetradecanoate (n-C14:0) in the cytosol. Lysophospholipase L2 (2-acylglycerophosphoethanolamine, n-C14:0) (EC 3.1.1.5), encoded by WP_002452147.1 or STAWA0001_RS05800 or WP_002451263.1 or STAWA0001_RS10435. MetaNetX MNXR3312.
- 2-Acyl-sn-glycero-3-phosphoethanolamine (n-C14:1) + H2O → sn-Glycero-3-phosphoethanolamine + H+ + tetradecenoate (n-C14:1) in the cytosol. Lysophospholipase L2 (2-acylglycerophosphoethanolamine, n-C14:1) (EC 3.1.1.5), encoded by STAWA0001_RS10435 or WP_002451263.1 or STAWA0001_RS05800 or WP_002452147.1. MetaNetX MNXR94218.
- 2-Acyl-sn-glycero-3-phosphoethanolamine (n-C16:0) + H2O → sn-Glycero-3-phosphoethanolamine + H+ + Hexadecanoate (n-C16:0) in the cytosol. Lysophospholipase L2 (2-acylglycerophosphoethanolamine, n-C16:0) (EC 3.1.1.5), encoded by STAWA0001_RS10435 or WP_002451263.1 or STAWA0001_RS05800 or WP_002452147.1. MetaNetX MNXR69370.
- 2-Acyl-sn-glycero-3-phosphoethanolamine (n-C16:1) + H2O → sn-Glycero-3-phosphoethanolamine + H+ + Hexadecenoate (n-C16:1) in the cytosol. Lysophospholipase L2 (2-acylglycerophosphoethanolamine, n-C16:1) (EC 3.1.1.5), encoded by WP_002452147.1 or STAWA0001_RS10435 or WP_002451263.1 or STAWA0001_RS05800. MetaNetX MNXR94219.
- 2-Acyl-sn-glycero-3-phosphoethanolamine (n-C18:0) + H2O → sn-Glycero-3-phosphoethanolamine + H+ + octadecanoate (n-C18:0) in the cytosol. Lysophospholipase L2 (2-acylglycerophosphoethanolamine, n-C18:0) (EC 3.1.1.5), encoded by WP_002452147.1 or WP_002451263.1 or STAWA0001_RS05800 or STAWA0001_RS10435. MetaNetX MNXR69371.
- 2-Acyl-sn-glycero-3-phosphoethanolamine (n-C18:1) + H2O → sn-Glycero-3-phosphoethanolamine + H+ + octadecenoate (n-C18:1) in the cytosol. Lysophospholipase L2 (2-acylglycerophosphoethanolamine, n-C18:1) (EC 3.1.1.5), encoded by STAWA0001_RS05800 or WP_002451263.1 or STAWA0001_RS10435 or WP_002452147.1. MetaNetX MNXR94220.
- 2-Acyl-sn-glycero-3-phosphoglycerol (n-C12:0) + H2O → laurate + Glycerophosphoglycerol + H+ in the cytosol. Lysophospholipase L2 (2-acylglycerophosphoglycerol, n-C12:0) (EC 3.1.1.5), encoded by STAWA0001_RS10435 or STAWA0001_RS05800 or WP_002451263.1 or WP_002452147.1. MetaNetX MNXR94221.
- 2-Acyl-sn-glycero-3-phosphoglycerol (n-C14:0) + H2O → Glycerophosphoglycerol + H+ + tetradecanoate (n-C14:0) in the cytosol. Lysophospholipase L2 (2-acylglycerophosphoglycerol, n-C14:0) (EC 3.1.1.5), encoded by WP_002452147.1 or STAWA0001_RS10435 or STAWA0001_RS05800 or WP_002451263.1. MetaNetX MNXR94222.
- 2-Acyl-sn-glycero-3-phosphoglycerol (n-C14:1) + H2O → Glycerophosphoglycerol + H+ + tetradecenoate (n-C14:1) in the cytosol. Lysophospholipase L2 (2-acylglycerophosphoglycerol, n-C14:1) (EC 3.1.1.5), encoded by STAWA0001_RS05800 or WP_002451263.1 or STAWA0001_RS10435 or WP_002452147.1. MetaNetX MNXR94223.
- 2-Acyl-sn-glycero-3-phosphoglycerol (n-C16:0) + H2O → Glycerophosphoglycerol + H+ + Hexadecanoate (n-C16:0) in the cytosol. Lysophospholipase L2 (2-acylglycerophosphoglycerol, n-C16:0) (EC 3.1.1.5), encoded by STAWA0001_RS05800 or WP_002451263.1 or STAWA0001_RS10435 or WP_002452147.1. MetaNetX MNXR94224.
- 2-Acyl-sn-glycero-3-phosphoglycerol (n-C16:1) + H2O → Glycerophosphoglycerol + H+ + Hexadecenoate (n-C16:1) in the cytosol. Lysophospholipase L2 (2-acylglycerophosphoglycerol, n-C16:1) (EC 3.1.1.5), encoded by WP_002452147.1 or STAWA0001_RS05800 or WP_002451263.1 or STAWA0001_RS10435. MetaNetX MNXR94225.
- 2-Acyl-sn-glycero-3-phosphoglycerol (n-C18:0) + H2O → Glycerophosphoglycerol + H+ + octadecanoate (n-C18:0) in the cytosol. Lysophospholipase L2 (2-acylglycerophosphoglycerol, n-C18:0) (EC 3.1.1.5), encoded by WP_002452147.1 or WP_002451263.1 or STAWA0001_RS05800 or STAWA0001_RS10435. MetaNetX MNXR94226.
- 2-Acyl-sn-glycero-3-phosphoglycerol (n-C18:1) + H2O → Glycerophosphoglycerol + H+ + octadecenoate (n-C18:1) in the cytosol. Lysophospholipase L2 (2-acylglycerophosphoglycerol, n-C18:1) (EC 3.1.1.5), encoded by WP_002452147.1 or WP_002451263.1 or STAWA0001_RS05800 or STAWA0001_RS10435. MetaNetX MNXR94227.
- CTP + O-phosphonatoethanaminium(1-) + H+ → CDP-ethanolamine(1-) + Diphosphate in the cytosol. Phosphoethanolamine Cytidyltransferase (EC 2.7.7.14), encoded by STAWA0001_RS08820. Rhea 24595; KEGG R02038; MetaNetX MNXR102498.
- 1-alkyl 2-acylglycerol + CDP-ethanolamine(1-) + H+ → 1-alkyl 2-acylglycerol 3-phosphoethanolamine + CMP + H2O in the cytosol. Alkyl Acylglycerol Phosphoethanolamine Transferase, encoded by STAWA0001_RS02670 or mraY.
- S-Adenosyl-L-methionine + O-phosphonatoethanaminium(1-) ⇌ N-methylethanolaminium phosphate(1-) + S-Adenosyl-L-homocysteine + H+ in the cytosol. S-Adenosyl-L-Methionine:Ethanolamine-Phosphate N-Methyltransferase (EC 2.1.1.103), encoded by WP_002450339.1. KEGG R02037; MetaNetX MNXR105345.